Lysine biosynthesis - Ideonella dechloratans
KEGG pathway idc00300
Organism: Ideonella dechloratans (Prokaryotes > Bacteria > Betaproteobacteria > Ideonella)
Genes are placed on KEGG's reference pathway by orthology. The organism may not use every step.
Class: Metabolism > Amino acid metabolism

[Lysine biosynthesis, succinyl-DAP pathway, aspartate => lysine (module M00016, complete in this genome)]
Step 1: L-Aspartate => 4-Phospho-L-aspartate. ATP + L-Aspartate <=> ADP + 4-Phospho-L-aspartate (R00480, EC 2.7.2.4). Catalysed by aspartate kinase: LRM40_10440.
Step 2: 4-Phospho-L-aspartate => L-Aspartate 4-semialdehyde. L-Aspartate 4-semialdehyde + Orthophosphate + NADP+ <=> 4-Phospho-L-aspartate + NADPH + H+ (R02291, EC 1.2.1.11). Catalysed by aspartate-semialdehyde dehydrogenase: asd (LRM40_08045).
Step 3: L-Aspartate 4-semialdehyde => (2S,4S)-4-Hydroxy-2,3,4,5-tetrahydrodipicolinate. L-Aspartate 4-semialdehyde + Pyruvate <=> (2S,4S)-4-Hydroxy-2,3,4,5-tetrahydrodipicolinate + H2O (R10147, EC 4.3.3.7). Catalysed by 4-hydroxy-tetrahydrodipicolinate synthase: dapA (LRM40_08410).
Step 4: (2S,4S)-4-Hydroxy-2,3,4,5-tetrahydrodipicolinate => 2,3,4,5-Tetrahydrodipicolinate. 2,3,4,5-Tetrahydrodipicolinate + NAD+ + H2O <=> (2S,4S)-4-Hydroxy-2,3,4,5-tetrahydrodipicolinate + NADH + H+ (R04198, EC 1.17.1.8). Catalysed by 4-hydroxy-tetrahydrodipicolinate reductase: dapB (LRM40_16310). Alternatively: 2,3,4,5-Tetrahydrodipicolinate + NADP+ + H2O <=> (2S,4S)-4-Hydroxy-2,3,4,5-tetrahydrodipicolinate + NADPH + H+ (R04199, EC 1.17.1.8). Catalysed by 4-hydroxy-tetrahydrodipicolinate reductase: dapB.
Step 5: 2,3,4,5-Tetrahydrodipicolinate => N-Succinyl-2-L-amino-6-oxoheptanedioate. Succinyl-CoA + 2,3,4,5-Tetrahydrodipicolinate + H2O <=> CoA + N-Succinyl-2-L-amino-6-oxoheptanedioate (R04365, EC 2.3.1.117). Catalysed by 2,3,4,5-tetrahydropyridine-2,6-dicarboxylate N-succinyltransferase: dapD (LRM40_08695).
Step 6: N-Succinyl-2-L-amino-6-oxoheptanedioate <=> N-Succinyl-LL-2,6-diaminoheptanedioate. N-Succinyl-LL-2,6-diaminoheptanedioate + 2-Oxoglutarate <=> N-Succinyl-2-L-amino-6-oxoheptanedioate + L-Glutamate (R04475, EC 2.6.1.17). Catalysed by acetylornithine/N-succinyldiaminopimelate aminotransferase: LRM40_12550; N-succinyldiaminopimelate aminotransferase: dapC (LRM40_08700).
Step 7: N-Succinyl-LL-2,6-diaminoheptanedioate => LL-2,6-Diaminoheptanedioate. N-Succinyl-LL-2,6-diaminoheptanedioate + H2O <=> Succinate + LL-2,6-Diaminoheptanedioate (R02734, EC 3.5.1.18). Catalysed by succinyl-diaminopimelate desuccinylase: dapE (LRM40_08685), LRM40_19060.
Step 8: LL-2,6-Diaminoheptanedioate <=> meso-2,6-Diaminoheptanedioate (R02735, EC 5.1.1.7). Catalysed by diaminopimelate epimerase: dapF (LRM40_14885).
Step 9: meso-2,6-Diaminoheptanedioate => L-Lysine. meso-2,6-Diaminoheptanedioate <=> L-Lysine + CO2 (R00451, EC 4.1.1.20). Catalysed by diaminopimelate decarboxylase: lysA (LRM40_11520).

[Further reactions]
- 2-Oxoadipate <=> L-2-Aminoadipate. L-2-Aminoadipate + 2-Oxoglutarate <=> 2-Oxoadipate + L-Glutamate (R01939, EC 2.6.1.39). Catalysed by 2-aminoadipate transaminase: LRM40_12720.
- meso-2,6-Diaminoheptanedioate => UDP-N-acetylmuramoyl-L-alanyl-gamma-D-glutamyl-meso-2,6-diaminopimelate. ATP + UDP-N-acetylmuramoyl-L-alanyl-D-glutamate + meso-2,6-Diaminoheptanedioate <=> ADP + Orthophosphate + UDP-N-acetylmuramoyl-L-alanyl-gamma-D-glutamyl-meso-2,6-diaminopimelate (R02788, EC 6.3.2.13). Catalysed by UDP-N-acetylmuramoyl-L-alanyl-D-glutamate--2,6-diaminopimelate ligase: LRM40_04695.
- UDP-N-acetylmuramoyl-L-alanyl-gamma-D-glutamyl-meso-2,6-diaminopimelate => UDP-N-acetylmuramoyl-L-alanyl-D-glutamyl-6-carboxy-L-lysyl-D-alanyl-D-alanine. ATP + UDP-N-acetylmuramoyl-L-alanyl-gamma-D-glutamyl-meso-2,6-diaminopimelate + D-Alanyl-D-alanine <=> ADP + Orthophosphate + UDP-N-acetylmuramoyl-L-alanyl-D-glutamyl-6-carboxy-L-lysyl-D-alanyl-D-alanine (R04617, EC 6.3.2.10). Catalysed by UDP-N-acetylmuramoyl-tripeptide--D-alanyl-D-alanine ligase: murF (LRM40_04700).
- L-Homoserine <=> L-Aspartate 4-semialdehyde. L-Homoserine + NAD+ <=> L-Aspartate 4-semialdehyde + NADH + H+ (R01773, EC 1.1.1.3). Catalysed by homoserine dehydrogenase: LRM40_09940.
- L-Homoserine <=> L-Aspartate 4-semialdehyde. L-Homoserine + NADP+ <=> L-Aspartate 4-semialdehyde + NADPH + H+ (R01775, EC 1.1.1.3). Catalysed by homoserine dehydrogenase: LRM40_09940.

[Modules complete in this genome]
- Lysine biosynthesis, succinyl-DAP pathway, aspartate => lysine (M00016)
